A KEGG organism pathway
Organism: Setaria viridis (green foxtail) (Eukaryotes > Plants > Monocots > Grass family)
Projected from a reference pathway through KEGG orthologs, so not all of it need apply to this organism.
Only part of this genome's gene assignments is listed here.

Reaction sequence 1:
1. L-Aspartate => Iminoaspartate. L-Aspartate + Oxygen <=> Iminoaspartate + Hydrogen peroxide (R00481, EC 1.4.3.16). Catalysed by L-aspartate oxidase: 117865665.
2. Iminoaspartate => Quinolinate. Quinolinate + 2 H2O + Orthophosphate <=> Iminoaspartate + Glycerone phosphate (R04292, EC 2.5.1.72). Catalysed by quinolinate synthase: 117849975.
3. Quinolinate => Nicotinate D-ribonucleotide. Nicotinate D-ribonucleotide + Diphosphate + CO2 <=> Quinolinate + 5-Phospho-alpha-D-ribose 1-diphosphate (R03348, EC 2.4.2.19). Catalysed by nicotinate-nucleotide pyrophosphorylase (carboxylating): 117842022.
4. Nicotinate D-ribonucleotide <=> Deamino-NAD+. ATP + Nicotinate D-ribonucleotide <=> Diphosphate + Deamino-NAD+ (R03005, EC 2.7.7.1, 2.7.7.18). Catalysed by nicotinamide mononucleotide adenylyltransferase: 117841539.
5. Deamino-NAD+ => NAD+. ATP + Deamino-NAD+ + L-Glutamine + H2O <=> AMP + Diphosphate + NAD+ + L-Glutamate (R00257, EC 6.3.5.1). Catalysed by NAD+ synthase (glutamine-hydrolysing): 117844754.

Further reactions:
* Nicotinate D-ribonucleotide => Nicotinate D-ribonucleoside. Nicotinate D-ribonucleotide + H2O <=> Nicotinate D-ribonucleoside + Orthophosphate (R03346, EC 3.1.3.5, 3.1.3.-). Catalysed by 5'/3'-nucleotidase: 117846251, 117846278, 117854507; pyrimidine and pyridine-specific 5'-nucleotidase: 117838359.
* Nicotinate D-ribonucleoside => Nicotinate. Nicotinate D-ribonucleoside + H2O <=> Nicotinate + D-Ribose (R10046, EC 3.2.2.3). Catalysed by uridine nucleosidase: 117846612, 117856947, 117860548.
* Deamino-NAD+ => Nicotinate D-ribonucleotide. Deamino-NAD+ + H2O <=> AMP + Nicotinate D-ribonucleotide (R03004, EC 3.6.1.22, 3.6.1.9). Catalysed by ectonucleotide pyrophosphatase/phosphodiesterase family member 1/3: 117856815; NAD+ diphosphatase: 117851764; ADP-ribose/NAD+ diphosphatase: 117852673.
* NAD+ => Nicotinamide D-ribonucleotide. NAD+ + H2O <=> AMP + Nicotinamide D-ribonucleotide (R00103, EC 3.6.1.22, 3.6.1.9). Catalysed by ectonucleotide pyrophosphatase/phosphodiesterase family member 1/3: 117856815; NAD+ diphosphatase: 117851764; ADP-ribose/NAD+ diphosphatase: 117852673.
* Nicotinamide D-ribonucleotide <=> NAD+. ATP + Nicotinamide D-ribonucleotide <=> Diphosphate + NAD+ (R00137, EC 2.7.7.1, 2.7.7.18). Catalysed by nicotinamide mononucleotide adenylyltransferase: 117841539.
* NAD+ => Nicotinamide. NAD+ + Histone N6-acetyl-L-lysine + H2O <=> Nicotinamide + Histone-L-lysine + O-Acetyl-ADP-ribose + H+ (R10633, EC 2.3.1.286). Catalysed by NAD-dependent protein deacetylase/lipoamidase sirtuin 4: 117865912; NAD-dependent protein deacetylase sirtuin 6: 117863535.
* NAD+ => Nicotinamide. NAD+ + Protein N6-acetyl-L-lysine + H2O <=> Nicotinamide + Protein lysine + O-Acetyl-ADP-ribose + H+ (R10634, EC 2.3.1.286). Catalysed by NAD-dependent protein deacetylase/lipoamidase sirtuin 4: 117865912; NAD-dependent protein deacetylase sirtuin 6: 117863535.
* Nicotinamide D-ribonucleotide => Nicotinamide-beta-riboside. Nicotinamide D-ribonucleotide + H2O <=> Nicotinamide-beta-riboside + Orthophosphate (R02323, EC 3.1.3.5, 3.1.3.-). Catalysed by 5'/3'-nucleotidase: 117846251, 117846278, 117854507; pyrimidine and pyridine-specific 5'-nucleotidase: 117838359.
* Nicotinamide-beta-riboside => Nicotinamide. Nicotinamide-beta-riboside + H2O <=> Nicotinamide + D-Ribose (R01273, EC 3.2.2.3). Catalysed by uridine nucleosidase: 117846612, 117856947, 117860548.

The pathway described above: Nicotinate and nicotinamide metabolism - Setaria viridis (green foxtail)
KEGG pathway svs00760
Class: Metabolism > Metabolism of cofactors and vitamins

Modules complete in this genome:
* NAD biosynthesis, aspartate => quinolinate => NAD (M00115)
